Pyrimidine degradation in Mycobacterium marinum M

Genome GCF_000018345.1 (Actinomycetota); 7 of 7 orthologous groups present.

- SsuD, Pyrimidine monooxygenase RutA (COG2141; EC 1.14.99.46): MMAR_RS00340 (WP_012392069.1, 265 aa), MMAR_RS00765 (WP_012392153.1, 346 aa), MMAR_RS01155 (WP_012392232.1, 336 aa), MMAR_RS01515 (WP_012392294.1, 393 aa), MMAR_RS01665 (WP_012392321.1, 352 aa), MMAR_RS01935 (WP_012392372.1, 306 aa), MMAR_RS03090 (WP_012392587.1, 273 aa), MMAR_RS03455 (WP_012392652.1, 368 aa), MMAR_RS03460 (WP_012392653.1, 372 aa), MMAR_RS03465 (WP_012392654.1, 443 aa), MMAR_RS03495 (WP_012392659.1, 336 aa), MMAR_RS05215 (WP_012392953.1, 308 aa), MMAR_RS05355 (WP_012392975.1, 286 aa), MMAR_RS05360 (WP_012392976.1, 298 aa), MMAR_RS05490 (WP_012392998.1, 347 aa), MMAR_RS06790 (WP_012393238.1, 337 aa), MMAR_RS06825 (WP_012393243.1, 310 aa), MMAR_RS06890 (WP_012393255.1, 332 aa), MMAR_RS07690 (WP_012393393.1, 325 aa), MMAR_RS07780 (WP_012393411.1, 275 aa), MMAR_RS07835 (WP_012393421.1, 292 aa), MMAR_RS08710 (WP_085979805.1, 362 aa), MMAR_RS12775 (WP_012394287.1, 340 aa), MMAR_RS13605 (WP_012394440.1, 307 aa), MMAR_RS13835 (WP_041324656.1, 314 aa), MMAR_RS14060 (WP_012394527.1, 387 aa), MMAR_RS14265 (WP_012394565.1, 378 aa), MMAR_RS14880 (WP_231395621.1, 368 aa), MMAR_RS16410 (WP_012394945.1, 286 aa), MMAR_RS16835 (WP_012395018.1, 335 aa), MMAR_RS17165 (WP_012395079.1, 288 aa), MMAR_RS17740 (WP_012395187.1, 276 aa), MMAR_RS18835 (WP_012395385.1, 286 aa), MMAR_RS19880 (WP_012395570.1, 282 aa), MMAR_RS20010 (WP_012395595.1, 348 aa), MMAR_RS20665 (WP_012395708.1, 295 aa), MMAR_RS20930 (WP_012395752.1, 347 aa), MMAR_RS21035 (WP_012395773.1, 381 aa), MMAR_RS22780 (WP_020729666.1, 282 aa), MMAR_RS22890 (WP_012396116.1, 289 aa), MMAR_RS22985 (WP_181013112.1, 274 aa), MMAR_RS23425 (WP_012396213.1, 327 aa), MMAR_RS23930 (WP_012396312.1, 433 aa), MMAR_RS24040 (WP_012396332.1, 318 aa), MMAR_RS25105 (WP_012396529.1, 345 aa), MMAR_RS25125 (WP_036450595.1, 293 aa), MMAR_RS25655 (WP_041324993.1, 397 aa), MMAR_RS27175 (WP_012396911.1, 283 aa)
  (1) uracil + FMNH2 + NADH + O2 = (Z)-3-ureidoacrylate + FMN + NAD(+) + H2O + H(+). (2) thymine + FMNH2 + NADH + O2 = (Z)-2-methylureidoacrylate + FMN + NAD(+) + H2O + H(+)
- PncA, Ureidoacrylate amidohydrolase (COG1335; EC 3.5.1.110): MMAR_RS15050 (WP_012394706.1, 186 aa), MMAR_RS18885 (WP_012395393.1, 266 aa)
  (1) (Z)-3-ureidoacrylate + H2O + H(+) = (Z)-3-aminoacrylate + NH4(+) + CO2. (2) (Z)-2-methylureidoacrylate + H2O + H(+) = (Z)-2-methylaminoacrylate + NH4(+) + CO2
- RidA, Enamine deaminase RidA (COG0251; EC 3.5.99.10): MMAR_RS09955 (WP_020724812.1, 144 aa), MMAR_RS12795 (WP_012394291.1, 131 aa), MMAR_RS25925 (WP_011741882.1, 151 aa)
  (1) 2-iminobutanoate + H2O = 2-oxobutanoate + NH4(+). (2) 2-iminopropanoate + H2O = pyruvate + NH4(+)
- NfnB, Malonic semialdehyde reductase (COG0778; EC 1.1.1.298): MMAR_RS00590 (WP_041324196.1, 390 aa), MMAR_RS01790 (WP_012392344.1, 191 aa), MMAR_RS02730 (WP_012392520.1, 216 aa), MMAR_RS04710 (WP_012392878.1, 171 aa), MMAR_RS05740 (WP_012393043.1, 214 aa), MMAR_RS06340 (WP_012393151.1, 454 aa), MMAR_RS07505 (WP_012393359.1, 332 aa), MMAR_RS08615 (WP_012393550.1, 216 aa), MMAR_RS14650 (WP_012394634.1, 209 aa), MMAR_RS17460 (WP_012395134.1, 333 aa), MMAR_RS23665 (WP_012396259.1, 204 aa)
  3-hydroxypropanoate + NADP(+) = 3-oxopropanoate + NADPH + H(+)
- YdfG, 3-hydroxy acid dehydrogenase (COG4221; 1.1.1.298;EC 1.1.1.381): MMAR_RS00315 (WP_012392064.1, 221 aa), MMAR_RS04005 (WP_012392751.1, 250 aa), MMAR_RS13810 (WP_012394477.1, 277 aa), MMAR_RS15510 (WP_012394791.1, 293 aa), MMAR_RS17520 (WP_172607292.1, 254 aa), MMAR_RS20005 (WP_012395594.1, 297 aa), MMAR_RS23835 (WP_012396293.1, 276 aa), MMAR_RS24740 (WP_012396461.1, 274 aa)
  3-hydroxypropanoate + NADP(+) = 3-oxopropanoate + NADPH + H(+); L-allo-threonine + NADP(+) = aminoacetone + CO2 + NADPH
- RutF, NADH-flavin reductase (COG1853; EC 1.5.1.42): MMAR_RS02495 (WP_012392475.1, 162 aa), MMAR_RS08440 (WP_174524121.1, 179 aa), MMAR_RS14280 (WP_012394568.1, 177 aa), MMAR_RS18100 (WP_012395258.1, 185 aa), MMAR_RS25390 (WP_012396586.1, 188 aa)
  FMNH2 + NAD(+) = FMN + NADH + 2 H(+)
- UraA, Xanthine/uracil permease (COG2233): MMAR_RS24835 (WP_012396477.1, 633 aa)
